EMBL GEMs Lactobacillus kullabergensis Biut2: Nucleotide Metabolism
Organism: Lactobacillus kullabergensis Biut2
4 reactions and 4 genes.
The model file names no subsystems; reactions are grouped by the subsystem or pathway that their identifiers have in BiGG, VMH, KEGG or MetaCyc, so a group may be only a fragment of its pathway.

- AMP + Inorganic triphosphate <=> ADP + Diphosphate in the cytosol. Adenylate kinase (Inorganic triphosphate) (EC 2.7.4.3), encoded by WP_045928448.1.
- CMP + H+ + H2O => Ammonium + UMP in the cytosol. CMP deaminase (EC 3.5.4.12), encoded by WP_045928576.1.
- ATP + Ammonium + UTP => ADP + CTP + 2 H+ + Phosphate in the cytosol. CTP synthase  NH3 (EC 6.3.4.2), encoded by WP_045928517.1.
- H+ + H2O + 5-Methylcytosine <=> Ammonium + Thymine in the cytosol. 5-Methylcytosine aminohydrolase (EC 3.5.4.1), encoded by WP_084600382.1.

Genes: WP_045928448.1, WP_045928576.1, WP_045928517.1, WP_084600382.1